A KEGG organism pathway
Organism: Hirundo rustica (Barn swallow) (Eukaryotes > Animals > Birds > Passeriformes)
Genes are placed on KEGG's reference pathway by orthology. The organism may not use every step.

Reaction sequence 1 (genes listed for only part of it)
Step 1: 4-Hydroxybenzoate + all-trans-Polyprenyl diphosphate => 4-Hydroxy-3-polyprenylbenzoate. all-trans-Polyprenyl diphosphate + 4-Hydroxybenzoate <=> 4-Hydroxy-3-polyprenylbenzoate + Diphosphate (R05000, EC 2.5.1.39). Catalysed by 4-hydroxybenzoate polyprenyltransferase: COQ2 (120753488).
Step 2: 4-Hydroxy-3-polyprenylbenzoate => 3,4-Dihydroxy-5-polyprenylbenzoate. 4-Hydroxy-3-polyprenylbenzoate + 2 Reduced [2Fe-2S] ferredoxin + Oxygen + 2 H+ <=> 3,4-Dihydroxy-5-polyprenylbenzoate + 2 Oxidized [2Fe-2S] ferredoxin + H2O (R08770, EC 1.14.15.45). Catalysed by 4-hydroxy-3-polyprenylbenzoate 5-hydroxylase / 2-methoxy-6-polyprenylphenol 4-hydroxylase: COQ6 (120754426).
Step 3: 3,4-Dihydroxy-5-polyprenylbenzoate => 3-Methoxy-4-hydroxy-5-polyprenylbenzoate. 3,4-Dihydroxy-5-polyprenylbenzoate + S-Adenosyl-L-methionine <=> 3-Methoxy-4-hydroxy-5-polyprenylbenzoate + S-Adenosyl-L-homocysteine (R08771, EC 2.1.1.114). Catalysed by polyprenyldihydroxybenzoate methyltransferase / 3-demethylubiquinol 3-O-methyltransferase: COQ3 (120750934).
Step 4: 3-Methoxy-4-hydroxy-5-polyprenylbenzoate => 2-Polyprenyl-6-methoxyphenol. 3-Methoxy-4-hydroxy-5-polyprenylbenzoate <=> 2-Polyprenyl-6-methoxyphenol + CO2 (R08772, EC 4.1.1.130). Catalysed by 4-hydroxy-3-methoxy-5-polyprenylbenzoate decarboxylase: COQ4 (120761682).
Step 5: 2-Polyprenyl-6-methoxyphenol => 2-Methoxy-6-all-trans-polyprenyl-1,4-benzoquinol. 2-Polyprenyl-6-methoxyphenol + 2 Reduced [2Fe-2S] ferredoxin + Oxygen + 2 H+ <=> 2-Methoxy-6-all-trans-polyprenyl-1,4-benzoquinol + 2 Oxidized [2Fe-2S] ferredoxin + H2O (R13426, EC 1.14.15.46). Catalysed by 4-hydroxy-3-polyprenylbenzoate 5-hydroxylase / 2-methoxy-6-polyprenylphenol 4-hydroxylase: COQ6.
Step 6: 2-Methoxy-6-all-trans-polyprenyl-1,4-benzoquinol => 5-Methoxy-2-methyl-3-(all-trans-polyprenyl)benzene-1,4-diol. S-Adenosyl-L-methionine + 2-Methoxy-6-all-trans-polyprenyl-1,4-benzoquinol <=> S-Adenosyl-L-homocysteine + 5-Methoxy-2-methyl-3-(all-trans-polyprenyl)benzene-1,4-diol (R09737, EC 2.1.1.201). Catalysed by 2-methoxy-6-polyprenyl-1,4-benzoquinol methylase: COQ5 (120760341).
Step 7: 5-Methoxy-2-methyl-3-(all-trans-polyprenyl)benzene-1,4-diol <=> 2-Polyprenyl-3-methyl-6-methoxy-1,4-benzoquinone. Reaction R13456. No gene is listed for this step.
Step 8: 2-Polyprenyl-3-methyl-6-methoxy-1,4-benzoquinone => 2-Polyprenyl-3-methyl-5-hydroxy-6-methoxy-1,4-benzoquinone. 2-Polyprenyl-3-methyl-6-methoxy-1,4-benzoquinone + NADH + Oxygen <=> 2-Polyprenyl-3-methyl-5-hydroxy-6-methoxy-1,4-benzoquinone + NAD+ + H2O (R13408, EC 1.14.13.253). Catalysed by 3-demethoxyubiquinone 3-hydroxylase (NADH): COQ7 (120759634).
Step 9: 2-Polyprenyl-3-methyl-5-hydroxy-6-methoxy-1,4-benzoquinone <=> Ubiquinone. 2-Polyprenyl-3-methyl-5-hydroxy-6-methoxy-1,4-benzoquinone + S-Adenosyl-L-methionine <=> Ubiquinone + S-Adenosyl-L-homocysteine (R08781, EC 2.1.1.64). Catalysed by polyprenyldihydroxybenzoate methyltransferase / 3-demethylubiquinol 3-O-methyltransferase: COQ3.

Further reactions
- 5-Methoxy-2-methyl-3-(all-trans-polyprenyl)benzene-1,4-diol => 3-Demethylubiquinol. 5-Methoxy-2-methyl-3-(all-trans-polyprenyl)benzene-1,4-diol + Reduced acceptor + Oxygen <=> 3-Demethylubiquinol + Acceptor + H2O (R12067, EC 1.14.99.60). Catalysed by 3-demethoxyubiquinol 3-hydroxylase: COQ7.
- Phylloquinol => Vitamin K1 epoxide. Gla protein + Vitamin K1 epoxide + H2O <=> Gla protein precursor + Phylloquinol + CO2 + Oxygen (R05144, EC 4.1.1.90). Catalysed by vitamin K-dependent gamma-carboxylase: GGCX (120763962).
- Vitamin K1 epoxide => Phylloquinone. Phylloquinone + Oxidized dithiothreitol + H2O <=> Vitamin K1 epoxide + Dithiothreitol (R03511, EC 1.17.4.4). Catalysed by vitamin-K-epoxide reductase (warfarin-sensitive): VKORC1L1 (120761230).
- Links 2-Polyprenyl-3-methyl-6-methoxy-1,4-benzoquinone and 2-Polyprenyl-3-methyl-5-hydroxy-6-methoxy-1,4-benzoquinone. 2-Polyprenyl-3-methyl-6-methoxy-1,4-benzoquinone + Reduced acceptor + Oxygen <=> 2-Polyprenyl-3-methyl-5-hydroxy-6-methoxy-1,4-benzoquinone + Acceptor + H2O (R08775, EC 1.14.13.-). Catalysed by 3-demethoxyubiquinol 3-hydroxylase: COQ7.
- Menaquinol => 2,3-Epoxymenaquinone. 2,3-Epoxymenaquinone + Gla protein + H2O <=> Menaquinol + Gla protein precursor + CO2 + Oxygen (R09991, EC 4.1.1.90). Catalysed by vitamin K-dependent gamma-carboxylase: GGCX.
- 2,3-Epoxymenaquinone => Menaquinone. 2,3-Epoxymenaquinone + Dithiothreitol <=> Menaquinone + Oxidized dithiothreitol + H2O (R09992, EC 1.17.4.4). Catalysed by vitamin-K-epoxide reductase (warfarin-sensitive): VKORC1L1.
- L-Tyrosine => 3-(4-Hydroxyphenyl)pyruvate. L-Tyrosine + 2-Oxoglutarate <=> 3-(4-Hydroxyphenyl)pyruvate + L-Glutamate (R00734, EC 2.6.1.5). Catalysed by tyrosine aminotransferase: TAT (120757576).
- 3-(4-Hydroxyphenyl)pyruvate => Homogentisate. 3-(4-Hydroxyphenyl)pyruvate + Oxygen <=> Homogentisate + CO2 (R02521, EC 1.13.11.27). Catalysed by 4-hydroxyphenylpyruvate dioxygenase: HPD (120760560).
- 2-Hexaprenyl-3-methyl-5-hydroxy-6-methoxy-1,4-benzoquinone => Ubiquinone. 2-Hexaprenyl-3-methyl-5-hydroxy-6-methoxy-1,4-benzoquinone + S-Adenosyl-L-methionine <=> Ubiquinone-6 + S-Adenosyl-L-homocysteine (R02175, EC 2.1.1.64). Catalysed by polyprenyldihydroxybenzoate methyltransferase / 3-demethylubiquinol 3-O-methyltransferase: COQ3.
- S-Adenosyl-L-methionine + 3-Demethylubiquinone-9 <=> S-Adenosyl-L-homocysteine + Ubiquinone-9 (R07235, EC 2.1.1.64). Catalysed by polyprenyldihydroxybenzoate methyltransferase / 3-demethylubiquinol 3-O-methyltransferase: COQ3.
- 2-Polyprenyl-6-methoxyphenol + Oxygen <=> 2-Polyprenyl-6-methoxy-1,4-benzoquinone + H2O (R08773, EC 1.14.13.-). Catalysed by 4-hydroxy-3-polyprenylbenzoate 5-hydroxylase / 2-methoxy-6-polyprenylphenol 4-hydroxylase: COQ6.
- 2-Polyprenyl-6-methoxy-1,4-benzoquinone + S-Adenosyl-L-methionine <=> 2-Polyprenyl-3-methyl-6-methoxy-1,4-benzoquinone + S-Adenosyl-L-homocysteine (R08774). Catalysed by 2-methoxy-6-polyprenyl-1,4-benzoquinol methylase: COQ5.

Name of this pathway: Ubiquinone and other terpenoid-quinone biosynthesis - Hirundo rustica (Barn swallow)
KEGG pathway hrt00130
Class: Metabolism > Metabolism of cofactors and vitamins

Ubiquinone (UQ), also called coenzyme Q, and plastoquinone (PQ) are electron carriers in oxidative phosphorylation and photosynthesis, respectively. The quinoid nucleus of ubiquinone is derived from the shikimate pathway; 4-hydroxybenzoate is directly formed from chorismate in bacteria, while it can be formed from either chorismate or tyrosine in yeast. The following biosynthesis of terpenoid moiety involves reactions of prenylation, decarboxylation, and three hydroxylations alternating with three methylations. The order of these reactions are somewhat different between bacteria and yeast. Phylloquinone (vitamin K1), menaquinone (vitamin K2), and tocopherol (vitamin E) are fat-soluble vitamins. Phylloquinone is a compound present in all photosynthetic plants serving as a cofactor for photosystem I-mediated electron transport. Menaquinone is an obligatory component of the electron-transfer pathway in bacteria.

Modules complete in this genome
- Ubiquinone biosynthesis, eukaryotes, 4-hydroxybenzoate + polyprenyl-PP => ubiquinone (M00128)
